Chorismate biosynthesis in Sphingomonas gei

Class: Metabolic intermediate biosynthesis. Proteins placed by automatic annotation (unreviewed entries).

Sub-pathway: chorismate from D-erythrose 4-phosphate and phosphoenolpyruvate
Step 2 of 7: 3-dehydroquinate synthase (EC 4.2.3.4). Genes: aroB (E5A73_15005, A0A4S1X7P4)
  7-phospho-2-dehydro-3-deoxy-D-arabino-heptonate = 3-dehydroquinate + phosphate [RHEA:21968]
Step 3 of 7: 3-dehydroquinate dehydratase (EC 4.2.1.10). Genes: aroQ (E5A73_17690, A0A4S1X2U3)
  3-dehydroquinate = 3-dehydroshikimate + H2O [RHEA:21096]
Step 4 of 7: shikimate dehydrogenase (NADP(+)) (EC 1.1.1.25). Genes: aroE (E5A73_10660, A0A4S1XD02)
  shikimate + NADP(+) = 3-dehydroshikimate + NADPH + H(+) [RHEA:17737]
Step 5 of 7: shikimate kinase (EC 2.7.1.71). Genes: aroK (E5A73_15010, A0A4V3QYY8)
  shikimate + ATP = 3-phosphoshikimate + ADP + H(+) [RHEA:13121]
Step 6 of 7: 3-phosphoshikimate 1-carboxyvinyltransferase (EC 2.5.1.19). Genes: aroA (E5A73_17865, A0A4S1X4D9)
  3-phosphoshikimate + phosphoenolpyruvate = 5-O-(1-carboxyvinyl)-3-phosphoshikimate + phosphate [RHEA:21256]
Step 7 of 7: chorismate synthase (EC 4.2.3.5). Genes: aroC (E5A73_05095, A0A4S1XE62)
  5-O-(1-carboxyvinyl)-3-phosphoshikimate = chorismate + phosphate [RHEA:21020]
